A KEGG organism pathway
Organism: Leptotrichia alba (Prokaryotes > Bacteria > Fusobacteriota > Leptotrichia)
Genes are placed on KEGG's reference pathway by orthology. The organism may not use every step.
Only part of this genome's gene assignments is listed here.

Reactions
  N-Acetyl-L-glutamate => N-Acetyl-L-glutamate 5-phosphate. ATP + N-Acetyl-L-glutamate <=> ADP + N-Acetyl-L-glutamate 5-phosphate (R02649, EC 2.7.2.8). Catalysed by acetylglutamate kinase: argB (AB8B28_08725).
  N-Acetyl-L-glutamate 5-phosphate => N-Acetyl-L-glutamate 5-semialdehyde. N-Acetyl-L-glutamate 5-semialdehyde + Orthophosphate + NADP+ <=> N-Acetyl-L-glutamate 5-phosphate + NADPH + H+ (R03443, EC 1.2.1.38). Catalysed by N-acetyl-gamma-glutamyl-phosphate reductase: argC (AB8B28_08740).
  L-Glutamine => Carbamoyl phosphate. 2 ATP + L-Glutamine + HCO3- + H2O <=> 2 ADP + Orthophosphate + L-Glutamate + Carbamoyl phosphate (R00575, EC 6.3.5.5). Catalysed by carbamoyl-phosphate synthase large subunit: carB (AB8B28_05030); carbamoyl-phosphate synthase small subunit: carA (AB8B28_05035).
  Carbamoyl phosphate => L-Citrulline. Carbamoyl phosphate + L-Ornithine <=> Orthophosphate + L-Citrulline (R01398, EC 2.1.3.3). Catalysed by ornithine carbamoyltransferase: argF (AB8B28_08710).
  L-Glutamine => Ammonia. L-Glutamine + H2O <=> L-Glutamate + Ammonia (R00256, EC 6.3.5.5). Catalysed by carbamoyl-phosphate synthase large subunit: carB; carbamoyl-phosphate synthase small subunit: carA.

This pathway is Arginine biosynthesis - Leptotrichia alba.
KEGG pathway lala00220
Class: Metabolism > Amino acid metabolism

Modules complete in this genome
  Ornithine biosynthesis, glutamate => ornithine (M00028)
